Dimethylallyl diphosphate biosynthesis in Herminiimonas fonticola

Class: Isoprenoid biosynthesis. Proteins placed by automatic annotation (unreviewed entries).

Sub-pathway: dimethylallyl diphosphate from (2E)-4-hydroxy-3-methylbutenyl diphosphate
Step 1 of 1: 4-hydroxy-3-methylbut-2-enyl diphosphate reductase (EC 1.17.7.4). Genes: ispH (EV677_1078, A0A4R6GHS9)
  isopentenyl diphosphate + 2 oxidized [2Fe-2S]-[ferredoxin] + H2O = (2E)-4-hydroxy-3-methylbut-2-enyl diphosphate + 2 reduced [2Fe-2S]-[ferredoxin] + 2 H(+) [RHEA:24488]
  dimethylallyl diphosphate + 2 oxidized [2Fe-2S]-[ferredoxin] + H2O = (2E)-4-hydroxy-3-methylbut-2-enyl diphosphate + 2 reduced [2Fe-2S]-[ferredoxin] + 2 H(+) [RHEA:24825]
